A KEGG organism pathway
Organism: Zalophus californianus (California sea lion) (Eukaryotes > Animals > Mammals > Carnivora)
Genes are placed on KEGG's reference pathway by orthology. The organism may not use every step.

## Interactions and regulation (reference wiring, genes placed by orthology)
  PTH activates PTH1R.
  PTH1R activates GNAS/113936968 [GNAS].
  GNAS/113936968 [GNAS] activates ADCY6/ADCY9.
  ADCY6/ADCY9 activates 3',5'-Cyclic AMP.
  3',5'-Cyclic AMP activates PRKACA/PRKACB.
  PRKACA/PRKACB activates TRPV5 by phosphorylation.
  Calcitriol binds VDR.
  VDR induces expression of TRPV5, CALB1 and SLC8A3/SLC8A2/SLC8A1.
  Estradiol-17beta binds ESR1.
  ESR1 induces expression of TRPV5, CALB1, ATP2B2 group (ATP2B2, ATP2B1, ATP2B3, ATP2B4) and SLC8A3/SLC8A2/SLC8A1.
  RAB11A binds TRPV5.
  TRPV5 binds RAB11A.
  KL activates ATP1A1 group (ATP1A1, ATP1A2, ATP1A3, ATP1B2, ATP1B3, ATP1B4, ATP1B1, 113933076 [ATP1A], 113914347 [FXYD2]).
  ATP1A1 group indirectly activates SLC8A3/SLC8A2/SLC8A1.
  KLK1/113935397 [KLK1_2] activates BDKRB2.
  BDKRB2 activates GNAQ.
  GNAQ activates PLCB2 group (PLCB2, PLCB3, PLCB1, PLCB4).
  PLCB2 group activates Diacylglycerol.
  Diacylglycerol activates PRKCA/PRKCB/PRKCG.
  PRKCA/PRKCB/PRKCG activates TRPV5 by phosphorylation.
  KL activates TRPV5.
  Calcium cation binds CALB1.
  Calcium cation dissociates from CALB1.

## Genes
  KLK1 (113935385): kallikrein-1 isoform X1 [K01325; EC 3.4.21.35]
  113935397: kallikrein-1-like [K01325; EC 3.4.21.35]
  DNM3 (113933357): dynamin-3 isoform X1 [K01528; EC 3.6.5.5]
  DNM1 (113934516): dynamin-1 isoform X1 [K01528; EC 3.6.5.5]
  113914347: sodium/potassium-transporting ATPase subunit gamma (FXYD domain-containing ion transport regulator 2) [K01538]
  ATP1A1 (113926396): sodium/potassium-transporting ATPase subunit alpha-1 isoform X1 [K01539; EC 7.2.2.13]
  ATP1A2 (113933054): sodium/potassium-transporting ATPase subunit alpha-2 [K01539; EC 7.2.2.13]
  113933076: sodium/potassium-transporting ATPase subunit alpha-4 isoform X1 [K01539; EC 7.2.2.13]
  ATP1A3 (113936608): sodium/potassium-transporting ATPase subunit alpha-3 isoform X1 [K01539; EC 7.2.2.13]
  ATP1B2 (113908284): sodium/potassium-transporting ATPase subunit beta [K01540]
  ATP1B3 (113918036): sodium/potassium-transporting ATPase subunit beta [K01540]
  ATP1B4 (113931250): sodium/potassium-transporting ATPase subunit beta [K01540]
  ATP1B1 (113931936): sodium/potassium-transporting ATPase subunit beta [K01540]
  PRKCA (113939477): protein kinase C alpha type isoform X1 [K02677; EC 2.7.11.13]
  BDKRB2 (113910334): bradykinin receptor B2 [K03916]
  PRKACA (113916866): cAMP-dependent protein kinase catalytic subunit alpha isoform X1 [K04345; EC 2.7.11.11]
  PRKACB (113931821): LOW QUALITY PROTEIN: cAMP-dependent protein kinase catalytic subunit beta [K04345; EC 2.7.11.11]
  PTH1R (113918789): parathyroid hormone receptor 1 [K04585]
  GNAS (113936966): guanine nucleotide-binding protein G(s) subunit alpha isoforms XLas isoform X1 [K04632]
  113936968: guanine nucleotide-binding protein G(s) subunit alpha [K04632]
  GNAQ (113934691): guanine nucleotide-binding protein G(q) subunit alpha [K04634]
  113930305: clathrin light chain A [K04644]
  CLTA (113934397): clathrin light chain A [K04644]
  CLTB (113928851): clathrin light chain B [K04645]
  CLTCL1 (113913264): clathrin heavy chain [K04646]
  CLTC (113939216): clathrin heavy chain [K04646]
  TRPV5 (113911241): transient receptor potential cation channel subfamily V member 5 [K04974]
  PTH (113914752): parathyroid hormone [K05261]
  SLC8A3 (113908565): solute carrier family 8 (sodium/calcium exchanger) [K05849]
  SLC8A2 (113936724): solute carrier family 8 (sodium/calcium exchanger) [K05849]
  SLC8A1 (113937189): solute carrier family 8 (sodium/calcium exchanger) [K05849]
  ATP2B2 (113916249): plasma membrane calcium-transporting ATPase 2 isoform X1 [K05850; EC 7.2.2.10]
  ATP2B1 (113921338): plasma membrane calcium-transporting ATPase 1 isoform X1 [K05850; EC 7.2.2.10]
  ATP2B3 (113931311): plasma membrane calcium-transporting ATPase 3 isoform X1 [K05850; EC 7.2.2.10]
  ATP2B4 (113932246): plasma membrane calcium-transporting ATPase 4 isoform X1 [K05850; EC 7.2.2.10]
  PLCB2 (113909205): 1-phosphatidylinositol 4,5-bisphosphate phosphodiesterase beta-2 isoform X1 [K05858; EC 3.1.4.11]
  PLCB3 (113915286): 1-phosphatidylinositol 4,5-bisphosphate phosphodiesterase beta-3 [K05858; EC 3.1.4.11]
  PLCB1 (113937245): 1-phosphatidylinositol 4,5-bisphosphate phosphodiesterase beta-1 isoform X1 [K05858; EC 3.1.4.11]
  PLCB4 (113937989): 1-phosphatidylinositol 4,5-bisphosphate phosphodiesterase beta-4 isoform X1 [K05858; EC 3.1.4.11]
  RAB11A (113908897): Ras-related protein Rab-11A [K07904]
  ADCY6 (113922228): adenylate cyclase type 6 isoform X1 [K08046; EC 4.6.1.1]
  ADCY9 (113932237): adenylate cyclase type 9 [K08049; EC 4.6.1.1]
  VDR (113923154): vitamin D3 receptor [K08539]
  ESR1 (113927528): estrogen receptor alpha [K08550]
  AP2A2 (113914423): AP-2 complex subunit alpha [K11824]
  AP2A1 (113936189): AP-2 complex subunit alpha [K11824]
  AP2B1 (113939217): AP-2 complex subunit beta-1 [K11825]
  AP2M1 (113916358): AP-2 complex subunit mu-1 [K11826]
  113938528: AP-2 complex subunit mu-1 [K11826]
  113909735: AP-2 complex subunit sigma-1 [K11827]
  AP2S1 (113936057): AP-2 complex subunit sigma-1 [K11827]
  KL (113920668): klotho isoform X1 [K14756; EC 3.2.1.31]
  CALB1 (113934027): calbindin [K14757]
  PRKCB (113932280): protein kinase C beta type isoform X1 [K19662; EC 2.7.11.13]
  PRKCG (113935801): protein kinase C gamma type isoform X1 [K19663; EC 2.7.11.13]
  DNM2 (113918654): dynamin-2 isoform X1 [K23484; EC 3.6.5.5]

Name of this pathway: Endocrine and other factor-regulated calcium reabsorption - Zalophus californianus (California sea lion)
KEGG pathway zca04961
Class: Organismal Systems > Excretory system
